Fatty acid biosynthesis in Erwinia sp. (strain Ejp617)
Subsystem of Path2Models BMID000000142661, a genome-scale metabolic model of Erwinia sp. (strain Ejp617). It holds 28 reactions and 12 genes.
The model assigns no subsystems; reactions are grouped by the KEGG pathway of their KEGG reaction, so a group may be only a fragment of its pathway. Arrows are two-way because the pipeline did not curate directions.

- H2O + (2E)-Octadecenoyl-[acp] ⇌ 3-Hydroxyoctadecanoyl-[acp] in the intracellular. R07764 (EC 4.2.1.134), encoded by EJP617_02080.
- H(+) + 3-Oxostearoyl-[acp] + NADPH ⇌ 3-Hydroxyoctadecanoyl-[acp] + NADP(+) in the intracellular. R07763 (EC 1.1.1.100), encoded by EJP617_25750.
- H(+) + 3-oxopalmitoyl-[acyl-carrier protein] + NADPH ⇌ (3R)-3-Hydroxypalmitoyl-[acyl-carrier protein] + NADP(+) in the intracellular. (3R)-3-Hydroxypalmitoyl-[acyl-carrier-protein]:NADP+ oxidoreductase (EC 1.1.1.100, 2.3.1.85, 2.3.1.86), encoded by EJP617_25750.
- H2O + trans-Hexadec-2-enoyl-[acp] ⇌ (3R)-3-Hydroxypalmitoyl-[acyl-carrier protein] in the intracellular. (3R)-3-Hydroxypalmitoyl-[acyl-carrier-protein] hydro-lyase (EC 2.3.1.85, 2.3.1.86, 4.2.1.59, 4.2.1.61), encoded by EJP617_02080 or EJP617_24840.
- H(+) + 3-Oxotetradecanoyl-[acp] + NADPH ⇌ (3R)-3-Hydroxytetradecanoyl-[acyl-carrier protein] + NADP(+) in the intracellular. (3R)-3-Hydroxytetradecanoyl-[acyl-carrier-protein]:NADP+ oxidoreductase (EC 1.1.1.100, 2.3.1.85, 2.3.1.86), encoded by EJP617_25750.
- H2O + trans-Tetradec-2-enoyl-[acp] ⇌ (3R)-3-Hydroxytetradecanoyl-[acyl-carrier protein] in the intracellular. (3R)-3-Hydroxypalmitoyl-[acyl-carrier-protein] hydro-lyase (EC 2.3.1.85, 2.3.1.86, 4.2.1.59, 4.2.1.61), encoded by EJP617_02080 or EJP617_24840.
- H(+) + 3-Oxododecanoyl-[acp] + NADPH ⇌ (R)-3-Hydroxydodecanoyl-[acp] + NADP(+) in the intracellular. (3R)-3-Hydroxydodecanoyl-[acyl-carrier-protein]:NADP+ oxidoreductase (EC 1.1.1.100, 2.3.1.85, 2.3.1.86), encoded by EJP617_25750.
- H2O + trans-Dodec-2-enoyl-[acp] ⇌ (R)-3-Hydroxydodecanoyl-[acp] in the intracellular. (3R)-3-Hydroxybutanoyl-[acyl-carrier-protein] hydro-lyase (EC 2.3.1.85, 2.3.1.86, 4.2.1.58, 4.2.1.59, 4.2.1.60, 4.2.1.61), encoded by EJP617_02080 or EJP617_24840.
- H(+) + 3-Oxodecanoyl-[acp] + NADPH ⇌ (3R)-3-Hydroxydecanoyl-[acyl-carrier protein] + NADP(+) in the intracellular. (3R)-3-Hydroxydecanoyl-[acyl-carrier-protein]:NADP+ oxidoreductase (EC 1.1.1.100, 2.3.1.85, 2.3.1.86), encoded by EJP617_25750.
- H2O + trans-Dec-2-enoyl-[acp] ⇌ (3R)-3-Hydroxydecanoyl-[acyl-carrier protein] in the intracellular. (3R)-3-Hydroxybutanoyl-[acyl-carrier-protein] hydro-lyase (EC 2.3.1.85, 2.3.1.86, 4.2.1.58, 4.2.1.59, 4.2.1.60, 4.2.1.61), encoded by EJP617_02080 or EJP617_24840.
- H(+) + 3-Oxooctanoyl-[acp] + NADPH ⇌ (3R)-3-Hydroxyoctanoyl-[acyl-carrier protein] + NADP(+) in the intracellular. (3R)-3-Hydroxyoctanoyl-[acyl-carrier-protein]:NADP+ oxidoreductase (EC 1.1.1.100, 2.3.1.85, 2.3.1.86), encoded by EJP617_25750.
- H2O + trans-Oct-2-enoyl-[acp] ⇌ (3R)-3-Hydroxyoctanoyl-[acyl-carrier protein] in the intracellular. (3R)-3-Hydroxybutanoyl-[acyl-carrier-protein] hydro-lyase (EC 2.3.1.85, 2.3.1.86, 4.2.1.58, 4.2.1.59, 4.2.1.61), encoded by EJP617_02080 or EJP617_24840.
- H(+) + 3-Oxohexanoyl-[acp] + NADPH ⇌ (R)-3-Hydroxyhexanoyl-[acp] + NADP(+) in the intracellular. (3R)-3-Hydroxyhexanoyl-[acyl-carrier-protein]:NADP+ oxidoreductase (EC 1.1.1.100, 2.3.1.85, 2.3.1.86), encoded by EJP617_25750.
- H2O + trans-Hex-2-enoyl-[acp] ⇌ (R)-3-Hydroxyhexanoyl-[acp] in the intracellular. (3R)-3-Hydroxybutanoyl-[acyl-carrier-protein] hydro-lyase (EC 2.3.1.85, 2.3.1.86, 4.2.1.58, 4.2.1.59), encoded by EJP617_02080 or EJP617_24840.
- H(+) + acetoacetyl-[acyl-carrier protein] + NADPH ⇌ NADP(+) + (3R)-3-Hydroxybutanoyl-[acyl-carrier protein] in the intracellular. (3R)-3-Hydroxybutanoyl-[acyl-carrier protein]:NADP+ oxidoreductase (EC 1.1.1.100, 2.3.1.85, 2.3.1.86), encoded by EJP617_25750.
- H2O + But-2-enoyl-[acyl-carrier protein] ⇌ (3R)-3-Hydroxybutanoyl-[acyl-carrier protein] in the intracellular. (3R)-3-Hydroxybutanoyl-[acyl-carrier-protein] hydro-lyase (EC 4.2.1.58, 4.2.1.59), encoded by EJP617_02080 or EJP617_24840.
- CoA + acetyl-[acyl-carrier protein] ⇌ acetyl-CoA(4-) + holo-[acyl-carrier protein] in the intracellular. acetyl-CoA:[acyl-carrier-protein] S-acetyltransferase (EC 2.3.1.179, 2.3.1.180, 2.3.1.38, 2.3.1.41, 2.3.1.85, 2.3.1.86), encoded by EJP617_25730.
- CO(2) + 3-Oxostearoyl-[acp] + holo-[acyl-carrier protein] ⇌ carboxyacetyl-[acyl-carrier protein] + palmitoyl-[acyl-carrier protein] in the intracellular. R07762 (EC 2.3.1.179, 2.3.1.199, 2.3.1.41), encoded by EJP617_25770 or EJP617_34770.
- acetyl-[acyl-carrier protein] + carboxyacetyl-[acyl-carrier protein] ⇌ acetoacetyl-[acyl-carrier protein] + CO(2) + holo-[acyl-carrier protein] in the intracellular. Acyl-[acyl-carrier-protein]:malonyl-[acyl-carrier-protein] C-acyltransferase (decarboxylating) (EC 2.3.1.179, 2.3.1.180, 2.3.1.41, 2.3.1.85, 2.3.1.86), encoded by EJP617_25730 or EJP617_34770 or EJP617_25770.
- CO(2) + 3-oxopalmitoyl-[acyl-carrier protein] + holo-[acyl-carrier protein] ⇌ carboxyacetyl-[acyl-carrier protein] + myristoyl-[acyl-carrier protein] in the intracellular. Tetradecanoyl-[acyl-carrier protein]:malonyl-[acyl-carrier-protein] C-acyltransferase (decarboxylating) (EC 2.3.1.179, 2.3.1.180, 2.3.1.41, 2.3.1.85, 2.3.1.86), encoded by EJP617_25770 or EJP617_34770.
- CO(2) + 3-Oxotetradecanoyl-[acp] + holo-[acyl-carrier protein] ⇌ carboxyacetyl-[acyl-carrier protein] + a dodecanoyl-[acp] in the intracellular. dodecanoyl-[acyl-carrier-protein]:malonyl-[acyl-carrier-protein] C-acyltransferase (decarboxylating) (EC 2.3.1.179, 2.3.1.180, 2.3.1.41, 2.3.1.85, 2.3.1.86), encoded by EJP617_25770 or EJP617_34770.
- CO(2) + 3-Oxododecanoyl-[acp] + holo-[acyl-carrier protein] ⇌ decanoyl-[acyl-carrier protein] + carboxyacetyl-[acyl-carrier protein] in the intracellular. Decanoyl-[acyl-carrier protein]:malonyl-[acyl-carrier-protein] C-acyltransferase (decarboxylating) (EC 2.3.1.179, 2.3.1.180, 2.3.1.41, 2.3.1.85, 2.3.1.86), encoded by EJP617_25770 or EJP617_34770.
- CO(2) + 3-Oxodecanoyl-[acp] + holo-[acyl-carrier protein] ⇌ carboxyacetyl-[acyl-carrier protein] + octanoyl-[acyl-carrier protein] in the intracellular. Octanoyl-[acyl-carrier protein]:malonyl-[acyl-carrier-protein] C-acyltransferase (decarboxylating) (EC 2.3.1.179, 2.3.1.180, 2.3.1.41, 2.3.1.85, 2.3.1.86), encoded by EJP617_25770 or EJP617_34770.
- CO(2) + 3-Oxooctanoyl-[acp] + holo-[acyl-carrier protein] ⇌ carboxyacetyl-[acyl-carrier protein] + Hexanoyl-[acp] in the intracellular. hexanoyl-[acyl-carrier protein]:malonyl-[acyl-carrier-protein] C-acyltransferase (decarboxylating) (EC 2.3.1.179, 2.3.1.180, 2.3.1.41, 2.3.1.85, 2.3.1.86), encoded by EJP617_25770 or EJP617_34770.
- CO(2) + 3-Oxohexanoyl-[acp] + holo-[acyl-carrier protein] ⇌ carboxyacetyl-[acyl-carrier protein] + Butyryl-[acp] in the intracellular. butyryl-[acyl-carrier protein]:malonyl-[acyl-carrier-protein] C-acyltransferase (decarboxylating) (EC 2.3.1.179, 2.3.1.180, 2.3.1.41, 2.3.1.85, 2.3.1.86), encoded by EJP617_25770 or EJP617_34770.
- CoA + carboxyacetyl-[acyl-carrier protein] ⇌ malonyl-CoA(5-) + holo-[acyl-carrier protein] in the intracellular. Malonyl-CoA:[acyl-carrier-protein] S-malonyltransferase (EC 2.3.1.0, 2.3.1.39, 2.3.1.85, 2.3.1.86), encoded by EJP617_25740.
- H(+) + malonyl-CoA(5-) + ADP + phosphate ⇌ acetyl-CoA(4-) + ATP + bicarbonate in the intracellular. Acetyl-CoA:carbon-dioxide ligase (ADP-forming) (EC 6.4.1.2), encoded by EJP617_02030 or EJP617_14470 or EJP617_14480 or EJP617_34630.
- diphosphate(3-) + AMP + palmitoyl-CoA ⇌ palmitate + CoA + ATP in the intracellular. Palmitate:CoA ligase (AMP-forming) (EC 6.2.1.12, 6.2.1.3), encoded by EJP617_30870.